A KEGG organism pathway
Organism: Clostridium felsineum DSM 794 (Prokaryotes > Bacteria > Clostridia > Clostridium)
Genes are placed on KEGG's reference pathway by orthology. The organism may not use every step.

[Genes]
- menE_2 (CLFE_005510): 2-succinylbenzoate--CoA ligase [K01897; EC 6.2.1.3]
- nudC (CLFE_004810): NAD+ diphosphatase [K03426; EC 3.6.1.22]
- sodB (CLFE_032540): superoxide dismutase, Fe-Mn family [K04564; EC 1.15.1.1]
- sodC (CLFE_019270): superoxide dismutase, Cu-Zn family [K04565; EC 1.15.1.1]

The pathway described above: Peroxisome - Clostridium felsineum DSM 794
KEGG pathway cfb04146
Class: Cellular Processes > Transport and catabolism

Peroxisomes are essential organelles that play a key role in redox signalling and lipid homeostasis. They contribute to many crucial metabolic processes such as fatty acid oxidation, biosynthesis of ether lipids and free radical detoxification. The biogenesis of peroxisomes starts with the early peroxins PEX3, PEX16 and PEX19 and proceeds via several steps. The import of membrane proteins into peroxisomes needs PEX19 for recognition, targeting and insertion via docking at PEX3. Matrix proteins in the cytosol are recognized by peroxisomal targeting signals (PTS) and transported to the docking complex at the peroxisomal membrane. Peroxisomes' deficiencies lead to severe and often fatal inherited peroxisomal disorders (PD). PDs are usually classified in two groups. The first group is disorders of peroxisome biogenesis which include Zellweger syndrome, and the second group is single peroxisomal enzyme deficiencies.
